Lipid IV(A) biosynthesis in Telluria aromaticivorans

Class: Glycolipid biosynthesis. Proteins placed by automatic annotation (unreviewed entries).

Sub-pathway: lipid IV(A) from (3R)-3-hydroxytetradecanoyl-[acyl-carrier-protein] and UDP-N-acetyl-alpha-D-glucosamine
Step 1 of 6: acyl-[acyl-carrier-protein]--UDP-N-acetylglucosamine O-acyltransferase (EC 2.3.1.129). Genes: lpxA (HGB41_01865, A0A7Y2JVP5)
  a (3R)-hydroxyacyl-[ACP] + UDP-N-acetyl-alpha-D-glucosamine = a UDP-3-O-[(3R)-3-hydroxyacyl]-N-acetyl-alpha-D-glucosamine + holo-[ACP] [RHEA:67812]
Step 2 of 6: UDP-3-O-acyl-N-acetylglucosamine deacetylase (EC 3.5.1.108). Genes: lpxC (HGB41_20670, A0A7Y2K2I9)
  a UDP-3-O-[(3R)-3-hydroxyacyl]-N-acetyl-alpha-D-glucosamine + H2O = a UDP-3-O-[(3R)-3-hydroxyacyl]-alpha-D-glucosamine + acetate [RHEA:67816]
Step 4 of 6: UDP-2,3-diacylglucosamine diphosphatase (EC 3.6.1.54). Genes: lpxH (HGB41_10120, A0A7Y2P0A5)
  UDP-2-N,3-O-bis[(3R)-3-hydroxytetradecanoyl]-alpha-D-glucosamine + H2O = 2-N,3-O-bis[(3R)-3-hydroxytetradecanoyl]-alpha-D-glucosaminyl 1-phosphate + UMP + 2 H(+) [RHEA:25213]
Step 6 of 6: tetraacyldisaccharide 4'-kinase (EC 2.7.1.130). Genes: lpxK (HGB41_12590, A0A7Y2P0S7)
  a lipid A disaccharide + ATP = a lipid IVA + ADP + H(+) [RHEA:67840]
